Organism: Halopseudomonas oceani. Proteins placed by automatic annotation (unreviewed entries).

Member: ribonucleoside-diphosphate reductase (EC 1.17.4.1). Genes: C1949_18470 (A0A2P4EQG2), C1949_18465 (A0A2P4EQH6)
  a 2'-deoxyribonucleoside 5'-diphosphate + [thioredoxin]-disulfide + H2O = a ribonucleoside 5'-diphosphate + [thioredoxin]-dithiol [RHEA:23252]

Pathway: DNA replication (genetic information processing) in Halopseudomonas oceani.
